Cytoskeleton organisation > microtubular network > microtubule dynamics > cortical microtubule organisation > Exocyst complex recruiting factor (VETH)
Oryza brachyantha, MapMan bin assignment (PLAZA 5.0)

Identifier: 20.1.5.4.1
Parent bin: Cytoskeleton organisation > microtubular network > microtubule dynamics > cortical microtubule organisation

Genes assigned to this bin (2):
- OB07G21460
- LOC102716271 (filament-like plant protein 3)
